Pinene, camphor and geraniol degradation - Rhodoferax sp. WC2427
KEGG pathway rhof00907
Organism: Rhodoferax sp. WC2427 (Prokaryotes > Bacteria > Betaproteobacteria > Rhodoferax)
Projected from a reference pathway through KEGG orthologs, so not all of it need apply to this organism.
Class: Metabolism > Metabolism of terpenoids and polyketides

## Reactions
* 3-Hydroxy-3-(4-methylpent-3-en-1-yl)glutaryl-CoA => 7-Methyl-3-oxo-6-octenoyl-CoA. 3-Hydroxy-3-(4-methylpent-3-en-1-yl)glutaryl-CoA <=> 7-Methyl-3-oxo-6-octenoyl-CoA + Acetate (R08090, EC 4.1.3.4). Catalysed by hydroxymethylglutaryl-CoA lyase: AB3G31_08455, AB3G31_20170.
* 7-Methyl-3-oxo-6-octenoyl-CoA => 5-Methylhex-4-enoyl-CoA. 7-Methyl-3-oxo-6-octenoyl-CoA + CoA <=> 5-Methylhex-4-enoyl-CoA + Acetyl-CoA (R08091, EC 2.3.1.16). Catalysed by acetyl-CoA acyltransferase: AB3G31_02020, AB3G31_12085.
* (2E)-5-Methylhexa-2,4-dienoyl-CoA => 3-Hydroxy-5-methylhex-4-enoyl-CoA. (2E)-5-Methylhexa-2,4-dienoyl-CoA + H2O <=> 3-Hydroxy-5-methylhex-4-enoyl-CoA (R08093, EC 4.2.1.17). Catalysed by enoyl-CoA hydratase: AB3G31_18415.
* 5-Methyl-3-oxo-4-hexenoyl-CoA => 3-Methylcrotonyl-CoA. 5-Methyl-3-oxo-4-hexenoyl-CoA + CoA <=> 3-Methylcrotonyl-CoA + Acetyl-CoA (R08095, EC 2.3.1.16). Catalysed by acetyl-CoA acyltransferase: AB3G31_02020, AB3G31_12085.
* cis-2-Methyl-5-isopropylhexa-2,5-dienoyl-CoA => 3-Hydroxy-2,6-dimethyl-5-methylene-heptanoyl-CoA. cis-2-Methyl-5-isopropylhexa-2,5-dienoyl-CoA + H2O <=> 3-Hydroxy-2,6-dimethyl-5-methylene-heptanoyl-CoA (R06411, EC 4.2.1.17). Catalysed by enoyl-CoA hydratase: AB3G31_18415.
* trans-2-Methyl-5-isopropylhexa-2,5-dienoyl-CoA => 3-Hydroxy-2,6-dimethyl-5-methylene-heptanoyl-CoA. trans-2-Methyl-5-isopropylhexa-2,5-dienoyl-CoA + H2O <=> 3-Hydroxy-2,6-dimethyl-5-methylene-heptanoyl-CoA (R06412, EC 4.2.1.17). Catalysed by enoyl-CoA hydratase: AB3G31_18415.
